Photosynthesis > photophosphorylation > photosystem II > photosynthetic acclimation > non-photochemical quenching (NPQ)
Solanum tuberosum, MapMan bin assignment (Mercator4 v7, UniTato)

Identifier: 1.1.1.5.2
Parent bin: Photosynthesis > photophosphorylation > photosystem II > photosynthetic acclimation
Child terms with annotated genes: Photosynthesis > photophosphorylation > photosystem II > photosynthetic acclimation > non-photochemical quenching (NPQ) > qE/qZ-type quenching (12); Photosynthesis > photophosphorylation > photosystem II > photosynthetic acclimation > non-photochemical quenching (NPQ) > qH-type antenna quenching (5)

Photosynthesis > photophosphorylation > photosystem II > photosynthetic acclimation > non-photochemical quenching (NPQ) > qE/qZ-type quenching (12):
Soltu.DM.01G037100, Soltu.DM.02G015690, Soltu.DM.02G028820, Soltu.DM.03G011150, Soltu.DM.04G020020, Soltu.DM.04G020100, Soltu.DM.04G020200, Soltu.DM.06G017440, Soltu.DM.07G013610, Sotub03g010880, Sotub11g015850, Sotub12g008890

Photosynthesis > photophosphorylation > photosystem II > photosynthetic acclimation > non-photochemical quenching (NPQ) > qH-type antenna quenching (5):
- LOC102583373 (uncharacterized LOC102583373)
- Soltu.DM.01G005800
- Soltu.DM.01G040370
- Soltu.DM.01G040400
- Soltu.DM.12G021930
